TCA cycle in Neorickettsia sennetsu Miyayama

Genome GCF_000013165.1 (Alphaproteobacteria); 9 of 16 orthologous groups present.

- GltA, Citrate synthase (COG0372; EC 2.3.3.16): NSE_RS02965 (WP_011452112.1, 398 aa)
  oxaloacetate + acetyl-CoA + H2O = citrate + CoA + H(+)
- AcnA, Aconitase A (COG1048; EC 4.2.1.3): NSE_RS02445 (WP_011451986.1, 905 aa)
  citrate = D-threo-isocitrate
- LeuB, Isocitrate dehydrogenase (COG0473; EC 1.1.1.42): NSE_RS00670 (WP_011451573.1, 471 aa)
  D-threo-isocitrate + NADP(+) = 2-oxoglutarate + CO2 + NADPH
- SucA, 2-oxoglutarate dehydrogenase complex, dehydrogenase (E1) component (COG0567; EC 1.2.4.2): NSE_RS02370 (WP_011451965.1, 905 aa)
  N(6)-[(R)-lipoyl]-L-lysyl-[protein] + 2-oxoglutarate + H(+) = N(6)-[(R)-S(8)-succinyldihydrolipoyl]-L-lysyl-[protein] + CO2
- SucD, Succinyl-CoA synthetase, alpha subunit (COG0074; EC 6.2.1.5): NSE_RS00995 (WP_011451650.1, 290 aa)
  succinate + ATP + CoA = succinyl-CoA + ADP + phosphate
- SucC, Succinyl-CoA synthetase, beta subunit (COG0045; EC 6.2.1.5): NSE_RS01000 (WP_011451651.1, 392 aa)
  succinate + ATP + CoA = succinyl-CoA + ADP + phosphate
- SdhA, Succinate dehydrogenase, flavoprotein subunit (COG1053; EC 1.3.5.1): NSE_RS01535 (WP_011451771.1, 597 aa)
  a quinone + succinate = fumarate + a quinol
- SdhB/FrdB, Succinate dehydrogenase, Fe-S protein subunit (COG0479; EC 1.3.5.1): NSE_RS02185 (WP_011451923.1, 254 aa)
  a quinone + succinate = fumarate + a quinol
- Mdh, Malate dehydrogenase (COG0039; EC 1.1.1.37): NSE_RS03890 (WP_011452326.1, 315 aa)
  (S)-malate + NAD(+) = oxaloacetate + NADH + H(+)
Not found in this genome: AcnB (COG1049), Icd (COG0538), IcdM (COG2838), TtdA (COG1951), FumA (COG1838), FumC (COG0114), AllD (COG2055)
